Purine metabolism in Methanopyrus kandleri (strain AV19 / DSM 6324 / JCM 9639 / NBRC 100938)
Subsystem of Path2Models BMID000000140883, a genome-scale metabolic model of Methanopyrus kandleri (strain AV19 / DSM 6324 / JCM 9639 / NBRC 100938). It holds 56 reactions and 53 genes.
The model assigns no subsystems; reactions are grouped by the KEGG pathway of their KEGG reaction, so a group may be only a fragment of its pathway. Arrows are two-way because the pipeline did not curate directions.

reaction | equation | compartment | EC | gene rule | PMID
ATP:D-ribose-5-phosphate diphosphotransferase | H(+) + AMP + 5-phosphoribosyl diphosphate <-> ATP + D-ribose 5-phosphate | intracellular | 2.7.6.1 | MK_RS08890 [MK1667] | -
D-Ribose 1,5-phosphomutase | alpha-D-ribose 1-phosphate(2-) <-> D-ribose 5-phosphate | intracellular | 5.4.2.2, 5.4.2.7 | glmM [MK0920] | -
5-phosphoribosylamine:diphosphate phospho-alpha-D-ribosyltransferase (glutamate-amidating) | H2O + L-glutamine zwitterion + 5-phosphoribosyl diphosphate <-> diphosphate(3-) + 5-phosphonato-D-ribosylaminium(1-) + L-glutamate | intracellular | 2.4.2.14 | MK_RS05630 [MK1063] or purF [MK1649] | -
Xanthosine-5'-phosphate:L-glutamine amido-ligase (AMP-forming) | H2O + 5'-xanthylate(2-) + ATP + L-glutamine zwitterion <-> 2 H(+) + diphosphate(3-) + GMP(3-) + AMP + L-glutamate | intracellular | 6.3.4.1, 6.3.5.2 | guaA [MK0363] or MK_RS02935 [MK0551] | -
5'-Phosphoribosylformylglycinamide:L-glutamine amido-ligase (ADP-forming) | H2O + ATP + L-glutamine zwitterion + N(2)-formyl-N(1)-(5-phospho-D-ribosyl)glycinamide(2-) <-> H(+) + 2-(Formamido)-N1-(5-prime-phosphoribosyl)acetamidine + ADP + L-glutamate + phosphate | intracellular | 6.3.5.3 | purL [MK0497] or purQ [MK0790] or purS [MK0791] | -
2-(Formamido)-N1-(5-phosphoribosyl)acetamidine cyclo-ligase (ADP-forming) | H(+) + ATP + 2-(Formamido)-N1-(5-prime-phosphoribosyl)acetamidine <-> H(+) + 5-amino-1-(5-phosphonato-D-ribosyl)imidazol-3-ium + ADP + phosphate | intracellular | 6.3.3.1 | purM [MK1226] | -
Xanthosine-5'-phosphate:ammonia ligase (AMP-forming) | 2 H(+) + diphosphate(3-) + GMP(3-) + AMP <-> NH4(+) + 5'-xanthylate(2-) + ATP | intracellular | 6.3.4.1, 6.3.5.2 | guaA [MK0363] or MK_RS02935 [MK0551] | -
Adenine aminohydrolase | H(+) + adenine + H2O <-> NH4(+) + hypoxanthine | intracellular | 3.5.4.2 | MK_RS04400 [MK0829] | -
IMP:NAD+ oxidoreductase | H(+) + NADH(2-) + 5'-xanthylate(2-) <-> IMP(2-) + H2O + NAD(+) | intracellular | 1.1.1.205 | guaB [MK1600] | -
IMP 1,2-hydrolase (decyclizing) | IMP(2-) + H2O <-> 5-formamido-1-(5-phospho-D-ribosyl)imidazole-4-carboxamide(2-) | intracellular | 2.1.2.3, 3.5.4.10 | purO [MK0087] | -
5-formaminoimidazole-4-carboxamide-1-beta-D-ribofuranosyl 5'-monophosphate synthetase | ATP + 5-amino-1-(5-phospho-D-ribosyl)imidazole-4-carboxamide(2-) + formate <-> 5-formamido-1-(5-phospho-D-ribosyl)imidazole-4-carboxamide(2-) + ADP + phosphate | intracellular | 6.3.4.- | MK_RS03125 [MK0588] | -
10-Formyltetrahydrofolate:5'-phosphoribosyl-5-amino-4-imidazolecarboxamide formyltransferase | 10-formyltetrahydrofolate(2-) + 5-amino-1-(5-phospho-D-ribosyl)imidazole-4-carboxamide(2-) <-> 5-formamido-1-(5-phospho-D-ribosyl)imidazole-4-carboxamide(2-) + (6S)-5,6,7,8-tetrahydrofolate | intracellular | 2.1.2.3 | MK_RS03125 [MK0588] | -
IMP:L-aspartate ligase (GDP-forming) | H(+) + IMP(2-) + L-aspartate(1-) + GTP <-> 2 H(+) + GDP(2-) + N(6)-(1,2-dicarboxylatoethyl)-AMP(4-) + phosphate | intracellular | 6.3.4.4 | MK_RS01235 [MK0235] | -
N6-(1,2-dicarboxyethyl)AMP AMP-lyase (fumarate-forming) | AMP + fumarate(2-) <-> N(6)-(1,2-dicarboxylatoethyl)-AMP(4-) | intracellular | 4.3.2.2 | purB [MK1085] | -
ATP:GDP phosphotransferase | H(+) + GTP + ADP <-> ATP + GDP(2-) | intracellular | 2.7.4.6, 2.7.4.8 | ndk [MK1591] | -
GTP:pyruvate 2-O-phosphotransferase | H(+) + pyruvate + GTP <-> H(+) + GDP(2-) + phosphoenolpyruvate | intracellular | 2.7.1.40 | ndk [MK1591] | -
ATP:pyruvate 2-O-phosphotransferase | pyruvate + ATP <-> H(+) + ADP + phosphoenolpyruvate | intracellular | 2.7.1.40 | ndk [MK1591] or ppsA [MK0252] | -
dATP:pyruvate 2-O-phosphotransferase | pyruvate + dATP <-> H(+) + dADP + phosphoenolpyruvate | intracellular | 2.7.1.40 | ndk [MK1591] | -
ATP:dADP phosphotransferase | ATP + dADP <-> dATP + ADP | intracellular | 2.7.4.6 | ndk [MK1591] | -
2'-Deoxyadenosine 5'-triphosphate:oxydized-thioredoxin 2'-oxidoreductase | thioredoxin + ATP <-> thioredoxin disulfide + H2O + dATP | intracellular | 1.17.4.2 | nrdD [MK0901] | -
Deoxyadenosine 5'-triphosphate:DNA deoxynucleotidyltransferase (DNA-directed) | diphosphate(3-) + DNA <-> dATP + DNA | intracellular | 2.7.7.7 | pol [MK1039] or priL [MK1394] or MK_RS08445 [MK1583] or MK_RS08795 [MK1650] | -
Deoxyguanosine 5'-triphosphate:DNA deoxynucleotidyltransferase (DNA-directed) | diphosphate(3-) + DNA <-> dGTP(3-) + DNA | intracellular | 2.7.7.7 | pol [MK1039] or priL [MK1394] or MK_RS08445 [MK1583] or MK_RS08795 [MK1650] | -
ATP:dGDP phosphotransferase | H(+) + ATP + dGDP <-> dGTP(3-) + ADP | intracellular | 2.7.4.6 | ndk [MK1591] | -
2'-Deoxyguanosine 5'-triphosphate:oxydized-thioredoxin 2'-oxidoreductase | thioredoxin + GTP <-> thioredoxin disulfide + H2O + dGTP(3-) | intracellular | 1.17.4.2 | nrdD [MK0901] | -
2'-Deoxyguanosine 5'-triphosphate diphosphohydrolase | H2O + dGTP(3-) <-> H(+) + diphosphate(3-) + dGMP(2-) | intracellular | 3.5.4.25, 3.6.1.-, 3.6.1.19, 3.6.1.23, 3.6.1.55, 3.6.1.56 | MK_RS08495 [MK1594] | -
2'-Deoxyguanosine 5'-monophosphate phosphohydrolase | H2O + dGMP(2-) <-> 2'-deoxyguanosine + phosphate | intracellular | 3.1.3.2, 3.1.3.31, 3.1.3.5, 3.1.3.6, 3.6.1.11 | surE [MK0433] | -
ATP:deoxyguanosine 5'-phosphotransferase | H(+) + dGMP(2-) + ADP <-> ATP + 2'-deoxyguanosine | intracellular | 2.7.1.113, 2.7.1.74 | surE [MK0433] | -
ATP diphosphate-lyase (cyclizing; 3',5'-cyclic-AMP-forming) | ATP <-> diphosphate(3-) + 3',5'-cyclic AMP(1-) | intracellular | 4.6.1.1 | cyaB [MK0871] | -
ATP:polynucleotide adenylyltransferase | ATP + A 3'-phosphopolynucleotide <-> diphosphate(3-) + A 3'-phosphopolynucleotide | intracellular | 2.7.7.19, 2.7.7.48, 2.7.7.6 | MK_RS00335 [MK0058] or MK_RS02035 [MK0378] or MK_RS03645 [MK0684] or MK_RS03650 [MK0685] or rpoB [MK0686] or MK_RS03660 [MK0687] or MK_RS09275 [MK0688] or MK_RS07755 [MK1451] or spt4 [MK1452] or MK_RS07870 [MK1474] or MK_RS07890 [MK1478] or MK_RS08430 [MK1580] or MK_RS08850 [MK1659] | -
GTP:RNA guanylyltransferase (DNA-directed) | A 3'-phosphopolynucleotide + GTP <-> diphosphate(3-) + A 3'-phosphopolynucleotide | intracellular | 2.7.7.48, 2.7.7.6 | MK_RS00335 [MK0058] or MK_RS02035 [MK0378] or MK_RS03645 [MK0684] or MK_RS03650 [MK0685] or rpoB [MK0686] or MK_RS03660 [MK0687] or MK_RS09275 [MK0688] or MK_RS07755 [MK1451] or spt4 [MK1452] or MK_RS07870 [MK1474] or MK_RS07890 [MK1478] or MK_RS08430 [MK1580] or MK_RS08850 [MK1659] | -
AMP:diphosphate phospho-D-ribosyltransferase | adenine + 5-phosphoribosyl diphosphate <-> diphosphate(3-) + AMP | intracellular | 2.4.2.7, 2.4.2.8 | hpt [MK0610] | -
Inosine 5'-triphosphate pyrophosphohydrolase | H2O + ITP(3-) <-> H(+) + diphosphate(3-) + IMP(2-) | intracellular | 3.6.1.-, 3.6.1.19, 3.6.1.8 | MK_RS08495 [MK1594] | -
Inosine 5'-monophosphate phosphohydrolase | inosine + phosphate <-> IMP(2-) + H2O | intracellular | 3.1.3.1, 3.1.3.31, 3.1.3.5 | surE [MK0433] | -
GTP diphosphohydrolase (diphosphate-forming) | H2O + GTP <-> H(+) + diphosphate(3-) + GMP(3-) | intracellular | 3.5.4.25, 3.6.1.19, 3.6.1.55, 3.6.1.8, 3.6.1.9 | MK_RS08495 [MK1594] | -
Guanosine 5'-monophosphate phosphohydrolase | guanosine + phosphate <-> GMP(3-) + H2O | intracellular | 3.1.3.1, 3.1.3.2, 3.1.3.25, 3.1.3.31, 3.1.3.5, 3.1.3.6, 3.6.1.11 | surE [MK0433] | -
GMP:diphosphate 5-phospho-alpha-D-ribosyltransferase | guanine + 5-phosphoribosyl diphosphate <-> diphosphate(3-) + GMP(3-) | intracellular | 2.4.2.22, 2.4.2.7, 2.4.2.8 | hpt [MK0610] | -
XTP pyrophosphohydrolase | H(+) + diphosphate(3-) + 5'-xanthylate(2-) <-> XTP(3-) + H2O | intracellular | 3.6.1.-, 3.6.1.19 | MK_RS08495 [MK1594] | -
2'-Deoxyinosine-5'-triphosphate pyrophosphohydrolase | dITP + H2O <-> H(+) + diphosphate(3-) + dIMP | intracellular | 3.6.1.-, 3.6.1.19 | MK_RS08495 [MK1594] | -
GTP diphosphate-lyase (cyclizing; 3',5'-cyclic-GMP-forming) | diphosphate(3-) + 3',5'-cyclic GMP(1-) <-> GTP | intracellular | 4.6.1.1, 4.6.1.2 | cyaB [MK0871] | -
1-(5'-Phosphoribosyl)-5-amino-4-imidazolecarboxamide:pyrophosphate phosphoribosyltransferase | 5-phosphoribosyl diphosphate + 5-amino-4-imidazolecarboxyamide <-> diphosphate(3-) + 5-amino-1-(5-phospho-D-ribosyl)imidazole-4-carboxamide(2-) | intracellular | 2.4.2.7 | hpt [MK0610] | -
1-(5'-Phosphoribosyl)-5-amino-4-(N-succinocarboxamide)-imidazole AMP-lyase | (2S)-2-[5-amino-1-(5-O-phosphonato-beta-D-ribosyl)imidazole-4-carboxamido]succinate <-> 5-amino-1-(5-phospho-D-ribosyl)imidazole-4-carboxamide(2-) + fumarate(2-) | intracellular | 4.3.2.2 | purB [MK1085] | -
dGTP:pyruvate 2-O-phosphotransferase | pyruvate + dGTP(3-) <-> H(+) + dGDP + phosphoenolpyruvate | intracellular | 2.7.1.40 | ndk [MK1591] | -
ATP:dAMP phosphotransferase | dADP + ADP <-> ATP + dAMP | intracellular | 2.7.4.11, 2.7.4.3 | MK_RS00135 [MK0025] | -
2'-Deoxyadenosine 5'-monophosphate phosphohydrolase | H2O + dAMP <-> 2'-deoxyadenosine + phosphate | intracellular | 3.1.3.5 | surE [MK0433] | -
ATP:deoxyadenosine 5'-phosphotransferase | H(+) + dAMP + ADP <-> ATP + 2'-deoxyadenosine | intracellular | 2.7.1.74, 2.7.1.76 | surE [MK0433] | -
Xanthosine 5'-phosphate phosphohydrolase | H2O + 5'-xanthylate(2-) <-> xanthosine + phosphate | intracellular | 3.1.3.5 | surE [MK0433] | -
5-Phospho-D-ribosylamine:glycine ligase (ADP-forming) | H(+) + N(1)-(5-phospho-D-ribosyl)glycinamide(1-) + ADP + phosphate <-> glycine + ATP + 5-phosphonato-D-ribosylaminium(1-) | intracellular | 6.3.4.13 | purD [MK1071] | -
1-(5-Phosphoribosyl)-5-amino-4-carboxyimidazole:L-aspartate ligase (ADP-forming) | H(+) + (2S)-2-[5-amino-1-(5-O-phosphonato-beta-D-ribosyl)imidazole-4-carboxamido]succinate + ADP + phosphate <-> ATP + L-aspartate(1-) + 5-amino-1-(5-phosphonato-D-ribosyl)imidazole-4-carboxylate | intracellular | 6.3.2.6 | purC [MK0792] | -
5-carboxyamino-1-(5-phospho-D-ribosyl)imidazole carboxymutase | 5-amino-1-(5-phosphonato-D-ribosyl)imidazole-4-carboxylate <-> 5-carboxylatoamino-1-(5-O-phosphonato-D-ribosyl)imidazole(3-) | intracellular | 5.4.99.18 | purE [MK1195] | -
ATP:ADP phosphatransferase | ATP + ADP <-> ATP + ADP | intracellular | 2.4.2.12, 2.7.4.6, 3.6.4.10 | ndk [MK1591] | -
ATP:AMP phosphotransferase | AMP + ATP <-> 2 ADP | intracellular | 2.7.4.3 | MK_RS00135 [MK0025] | -
ATP:IDP phosphotransferase | H(+) + ATP + IDP <-> ITP(3-) + ADP | intracellular | 2.7.4.6 | ndk [MK1591] | -
ATP:dIDP phosphotransferase | dIDP + ATP <-> dITP + ADP | intracellular | 2.7.4.6 | ndk [MK1591] | -
ATP phosphohydrolase | H2O + ATP <-> H(+) + ADP + phosphate | intracellular | 3.6.3.6 | MK_RS04390 [MK0827] or MK_RS05355 [MK1012] or MK_RS09295 [MK1013] or MK_RS05370 [MK1014] or MK_RS05375 [MK1015] or MK_RS05380 [MK1016] or MK_RS05385 [MK1017] or MK_RS08925 [MK1673] or MK_RS08930 [MK1674] | -
ATP:adenosine 5'-phosphotransferase | H(+) + AMP + ADP <-> adenosine + ATP | intracellular | 2.7.1.20, 2.7.1.74 | surE [MK0433] | -
Adenosine 5'-monophosphate phosphohydrolase | adenosine + phosphate <-> AMP + H2O | intracellular | 3.1.3.1, 3.1.3.2, 3.1.3.31, 3.1.3.5, 3.1.3.6, 3.6.1.11, 3.6.1.5, 3.6.1.9 | surE [MK0433] | -